Organism: Flavobacterium arcticum. Proteins placed by automatic annotation (unreviewed entries).

Sub-pathway: N-formimidoyl-L-glutamate from L-histidine
Step 1 of 3: histidine ammonia-lyase (EC 4.3.1.3). Genes: hutH (DVK85_11500, A0A345HE11)
  L-histidine = trans-urocanate + NH4(+) [RHEA:21232]
Step 2 of 3: urocanate hydratase (EC 4.2.1.49). Genes: DVK85_02950 (A0A345H9I0)
  4-imidazolone-5-propanoate = trans-urocanate + H2O [RHEA:13101]
Step 3 of 3: imidazolonepropionase (EC 3.5.2.7). Genes: hutI (DVK85_09560, A0A345HD08)
  4-imidazolone-5-propanoate + H2O = N-formimidoyl-L-glutamate [RHEA:23660]

Pathway: L-histidine degradation into L-glutamate (amino-acid degradation) in Flavobacterium arcticum.
